Enzyme: Ccnd1
Organism: Rattus norvegicus (translated from human by orthology)
Modification: phosphorylation

Substrates and sites (the sources may list a subunit or partner of the modifying enzyme):
1. Ctnnb1: Ser45 [HPRD, KEA, PhosphoSite, REACH, SIGNOR, Sparser, phosphoELM; PMID 17208333]
2. Mef2d: Ser98 [PhosphoSite, SIGNOR; PMID 25733682]
3. Rb1: Ser772 [SIGNOR, Sparser; PMID 23336272, 26121043, 26225123, 27430527, 30519351, 30765874]; Ser780 [HPRD, KEA, PhosphoSite, SIGNOR; PMID 19651622, 19664994, 9139732]; Ser787 [SIGNOR; PMID 23336272]; Thr818 [SIGNOR; PMID 9139732]
4. Ubtf: Ser484 [SIGNOR; PMID 10202152]